Organism: Brachypodium distachyon
Source: MapMan bin assignment (PLAZA 5.0)

Genes assigned to this bin (1):
- LOC104584667 (molybdopterin synthase catalytic subunit)

MapMan bin: Coenzyme metabolism > molybdenum cofactor biosynthesis > molybdopterin biosynthesis > molybdopterin synthase complex > catalytic component CNX6
Identifier: 7.1.2.2.1
Parent bin: Coenzyme metabolism > molybdenum cofactor biosynthesis > molybdopterin biosynthesis > molybdopterin synthase complex
